Bipolaris sorokiniana CarveFungi after stoichiometry correction (JorgeAEP/JorgeEspejel_MasterThesis): Reactions with no subsystem (part 2 of 2)
Organism: Bipolaris sorokiniana
430 reactions and 128 genes.

reaction | equation | compartment | EC | gene rule | PMID
L-Proline:NAD+ 5-oxidoreductase (1.5.1.2) | (S)-1-pyrroline-5-carboxylate + 2 H+ + NADH(2-) → NAD(1-) + L-proline zwitterion | mitochondrion | - | XP_007694049.1 | -
D-Mannitol:NAD+ 2-oxidoreductase (1.1.1.67) | D-mannitol + NAD(1-) ⇌ D-fructose + H+ + NADH(2-) | mitochondrion | - | - | -
D-Mannitol:NAD+ 2-oxidoreductase (1.1.1.11|1.1.1.67) | D-fructose + H+ + NADPH(4-) → D-mannitol + NADP(3-) | mitochondrion | - | - | -
(1.14.13.-) | 2-hexaprenyl-6-methoxy-3-methyl-1,4-benzoquinone + H+ + NADH(2-) + dioxygen → 2-hexaprenyl-5-hydroxy-6-methoxy-3-methyl-1,4-benzoquinone + H2O + NAD(1-) | mitochondrion | 1.14.13.- | - | -
glycine cleavage system (1.4.4.2|1.8.1.4|2.1.2.10) | glycine zwitterion + NAD(1-) + (6S)-5,6,7,8-tetrahydrofolate ⇌ CO2 + (6R)-5,10-methylenetetrahydrofolate(2-) + NADH(2-) + ammonium | mitochondrion | - | XP_007702701.1 | -
NADH:ubiquinone oxidoreductase (1.6.5.2|1.6.5.9|1.6.5.11 ) | H+ + NADH(2-) + ubiquinone-6 → NAD(1-) + ubiquinol-6 | mitochondrion | 1.6.5.2, 1.6.5.9, 1.6.5.11 | XP_007698366.1 or XP_007701342.1 | -
5.6.7.8-tetrahydrofolate:NAD+ oxidoreductase (1.5.1.3) | NAD(1-) + (6S)-5,6,7,8-tetrahydrofolate ⇌ dihydrofolate(2-) + H+ + NADH(2-) | mitochondrion | - | XP_007698383.1 | -
Complex I (7.1.1.2) | 5 H+ + NADH(2-) + ubiquinone-6 → 4 H+ + NAD(1-) + ubiquinol-6 | mitochondrion | 7.1.1.2 | XP_007704970.1 | -
ATP:NADH 2'-phosphotransferase (2.7.1.86) | ATP(4-) + NADH(2-) → ADP(3-) + H+ + NADPH(4-) | mitochondrion | - | XP_007697142.1 | -
(1.1.1.86) | (S)-2-acetyl-2-hydroxybutanoate + H+ + NADPH(4-) → (2R,3R)-2,3-dihydroxy-3-methylpentanoate + NADP(3-) | mitochondrion | 1.1.1.86 | XP_007695909.1 | -
(3.1.3.-) | H2O + NADPH(4-) → NADH(2-) + phosphate | mitochondrion | - | - | -
(1.14.13.-) | 3-hexaprenyl-4-aminobenzoate + H+ + NADPH(4-) + dioxygen → 3-hexaprenyl-4,5-dihydroxybenzoate + H2O + NADP(3-) | mitochondrion | 1.14.13.- | - | -
alcohol dehydrogenase (1.1.1.-)_0_1_1_0_1_0_1_1_0_1_0_1_1_0_1_0_1_1_0_1_0_1_1_0_1 | veratraldehyde + NADPH(4-) + H+ → veratryl alcohol + NADP(3-) | mitochondrion | - | - | -
(1.2.3.-) 0 1 1 0 1 0 1 1 0 1 0 1 1 0 1 0 1 1 0 1 0 1 1 0 1 | veratryl alcohol + dioxygen → veratraldehyde + hydrogen peroxide | mitochondrion | - | - | -
ATP:oxaloacetate carboxy-lyase (transphosphorylating phosphoenolpyruvate-forming) (4.1.1.49) | ATP(4-) + oxaloacetate(2-) → ADP(3-) + CO2 + phosphonatoenolpyruvate | mitochondrion | - | XP_007695932.1 | -
NTP:pyruvate O2-phosphotransferase (2.7.1.40) | CDP(3-) + H+ + phosphonatoenolpyruvate → CTP(4-) + pyruvate | mitochondrion | - | XP_007698840.1 | -
CDP phosphohydrolase (3.6.1.5) | CTP(4-) + H2O → CDP(3-) + H+ + phosphate | mitochondrion | - | XP_007695051.1 | -
CDP phosphohydrolase (3.6.1.5) | CDP(3-) + H2O → CMP(2-) + H+ + phosphate | mitochondrion | - | XP_007695051.1 | -
ATP:CMP phosphotransferase (2.7.4.14|2.7.4.25) | ATP(4-) + CMP(2-) → ADP(3-) + CDP(3-) | mitochondrion | - | XP_007702209.1 | -
dGTP:pyruvate 2-O-phosphotransferase (2.7.1.40) | dGDP(3-) + H+ + phosphonatoenolpyruvate → dGTP(4-) + pyruvate | mitochondrion | - | XP_007698840.1 | -
GTP:pyruvate 2-O-phosphotransferase (2.7.1.40) | GDP(3-) + H+ + phosphonatoenolpyruvate → GTP(4-) + pyruvate | mitochondrion | - | XP_007698840.1 | -
(2.7.1.40) | H+ + phosphonatoenolpyruvate + UDP(3-) → pyruvate + UTP(4-) | mitochondrion | - | XP_007698840.1 | -
UTP phosphohydrolase (3.6.1.5|3.6.1.39) | H2O + UTP(4-) → H+ + phosphate + UDP(3-) | mitochondrion | - | XP_007695051.1 | -
UDP phosphohydrolase (3.6.1.5|3.6.1.6) | H2O + UDP(3-) → H+ + phosphate + UMP(2-) | mitochondrion | - | XP_007695051.1 | -
ATP:dAMP phosphotransferase (2.7.4.3|2.7.4.11)_0_0_0_0_0_0_0_0_0_0_0_0_0_0_0_0_0_0_0_0 | ATP(4-) + dAMP(2-) → ADP(3-) + dADP(3-) | mitochondrion | - | XP_007705112.1 | -
dTTP nucleotidohydrolase (3.6.1.5) | dTTP(4-) + H2O → dTDP(3-) + H+ + phosphate | mitochondrion | - | XP_007695051.1 | -
1-Phosphatidyl-1D-myo-inositol 3-phosphate 3-phosphohydrolase (3.1.3.64|3.1.3.67) | H2O + 1-phosphatidyl-1D-myo-inositol 3-phosphate(3-) → phosphate + 1-phosphatidyl-1D-myo-inositol(1-) | mitochondrion | - | XP_007701833.1 | -
long-chain-fatty-acid:CoA ligase (AMP-forming) (6.2.1.3) | (9Z)-myristoleate + ATP(4-) + coenzyme A(4-) → AMP(2-) + (9Z)-tetradecenoyl-CoA + diphosphate(3-) | mitochondrion | 6.2.1.3 | XP_007699398.1 or XP_007705135.1 | -
long-chain-fatty-acid:CoA ligase (AMP-forming) (6.2.1.3) | (10E)-heptadecenoate + ATP(4-) + coenzyme A(4-) → (10E)-heptadecenoyl-CoA + AMP(2-) + diphosphate(3-) | mitochondrion | 6.2.1.3 | XP_007699398.1 or XP_007705135.1 | -
long-chain-fatty-acid---CoA ligase (6.2.1.3) | heptadecanoate + ATP(4-) + coenzyme A(4-) → AMP(2-) + heptadecanoyl-CoA + diphosphate(3-) | mitochondrion | 6.2.1.3 | XP_007699398.1 or XP_007705135.1 | -
(2.3.1.7) | O-propanoylcarnitine + coenzyme A(4-) ⇌ L-carnitine + propionyl-CoA(4-) | mitochondrion | 2.3.1.7 | XP_007704906.1 | -
Succinate--adipate CoA-transferase | adipate(2-) + succinyl-CoA ⇌ adipoyl-CoA(5-) + succinate(2-) | mitochondrion | 2.8.3.13 | XP_007703214.1 | -
sterol estarase (3.1.1.13) | episterol ester + H2O → 9xi-episterol + fatty acid | lipid particle | 3.1.1.13 | XP_007698844.1 | -
sterol estarase (3.1.1.13) | ergosteryl ester + H2O → ergosterol + fatty acid | lipid particle | 3.1.1.13 | XP_007698844.1 | -
sterol estarase (3.1.1.13) | fecosterol ester + H2O → fatty acid + fecosterol | lipid particle | 3.1.1.13 | XP_007698844.1 | -
sterol estarase (3.1.1.13) | H2O + lanosteryl ester → fatty acid + lanosterol | lipid particle | 3.1.1.13 | XP_007698844.1 | -
sterol estarase (3.1.1.13) | H2O + zymosterol ester → fatty acid + zymosterol | lipid particle | 3.1.1.13 | XP_007698844.1 | -
phosphatidylcholine acylhydrolase (3.1.1.4|3.1.1.5) | 2 H2O + 1,2-diacyl-sn-glycero-3-phosphocholine → 2 fatty acid + sn-glycero-3-phosphocholine + H+ | cytosol | 3.1.1.4, 3.1.1.5, 3.1.1.32 | XP_007701775.1 or XP_007698844.1 | -
artificial | fatty acid → 0.1533 palmitate + 0.5665 (9Z)-hexadecenoate + 0.0184 stearate + 0.2503 (9Z)-oleate + 0.0115 tetradecanoate | cytosol | - | - | -
long-chain-fatty-acid---CoA ligase (6.2.1.3) | ATP(4-) + coenzyme A(4-) + (9Z)-hexadecenoate → AMP(2-) + (9Z)-palmitoleoyl-CoA + diphosphate(3-) | cytosol | 6.2.1.3 | XP_007699398.1 or XP_007705135.1 | -
palmitoyl-CoA hydrolase (3.1.2.2|3.1.2.20) | H2O + (9Z)-palmitoleoyl-CoA → coenzyme A(4-) + H+ + (9Z)-hexadecenoate | cytosol | 3.1.2.2, 3.1.2.20 | XP_007703306.1 | -
Acetyl-CoA:carnitine O-acetyltransferase (2.3.1.7) | acetyl-CoA(4-) + L-carnitine ⇌ O-acetyl-L-carnitine + coenzyme A(4-) | cytosol | 2.3.1.7 | XP_007704906.1 | -
medium-chain acyl-CoA ligase (6.2.1.1|6.2.1.2) | ATP(4-) + coenzyme A(4-) + hexanoate → AMP(2-) + hexanoyl-CoA(4-) + diphosphate(3-) | cytosol | 6.2.1.1, 6.2.1.2 | XP_007694638.1 | -
acyl-CoA hydrolase (3.1.2.2|3.1.2.20) | H2O + hexanoyl-CoA(4-) → coenzyme A(4-) + H+ + hexanoate | cytosol | 3.1.2.2, 3.1.2.20 | XP_007703306.1 | -
long-chain-fatty-acid:CoA ligase (AMP-forming) (6.2.1.3) | ATP(4-) + coenzyme A(4-) + (9Z,12Z)-linoleate → AMP(2-) + (9Z,12Z)-linoleoyl-CoA + diphosphate(3-) | cytosol | 6.2.1.3 | XP_007699398.1 or XP_007705135.1 | -
acyl-CoA thioesterase (3.1.2.2|3.1.2.20) | H2O + (9Z,12Z)-linoleoyl-CoA → coenzyme A(4-) + H+ + (9Z,12Z)-linoleate | cytosol | 3.1.2.2, 3.1.2.20 | XP_007703306.1 | -
long-chain-fatty-acid:CoA ligase (AMP-forming) (6.2.1.3) | ATP(4-) + coenzyme A(4-) + (9Z)-oleate → AMP(2-) + (9Z)-oleoyl-CoA + diphosphate(3-) + H+ | cytosol | 6.2.1.3 | XP_007699398.1 or XP_007705135.1 | -
oleoyl-CoA hydrolase (3.1.2.2|3.1.2.20) | H2O + (9Z)-oleoyl-CoA → coenzyme A(4-) + (9Z)-oleate | cytosol | 3.1.2.2, 3.1.2.20 | XP_007703306.1 | -
medium-chain acyl-CoA ligase (6.2.1.1|6.2.1.2) | ATP(4-) + butyrate + coenzyme A(4-) → AMP(2-) + butyryl-CoA(4-) + diphosphate(3-) | cytosol | 6.2.1.1, 6.2.1.2 | XP_007694638.1 | -
acyl-CoA hydrolase (3.1.2.2|3.1.2.20) | H2O + butyryl-CoA(4-) → coenzyme A(4-) + H+ + butyrate | cytosol | 3.1.2.2, 3.1.2.20 | XP_007703306.1 | -
long-chain-fatty-acid:CoA ligase (AMP-forming) (6.2.1.3) | ATP(4-) + coenzyme A(4-) + decanoate → AMP(2-) + decanoyl-CoA + diphosphate(3-) | cytosol | 6.2.1.3 | XP_007699398.1 or XP_007705135.1 | -
acyl-CoA hydrolase (3.1.2.2|3.1.2.20) | H2O + decanoyl-CoA → coenzyme A(4-) + H+ + decanoate | cytosol | 3.1.2.2, 3.1.2.20 | XP_007703306.1 | -
long-chain-fatty-acid:CoA ligase (AMP-forming) (6.2.1.3) | ATP(4-) + coenzyme A(4-) + undecanoate → AMP(2-) + diphosphate(3-) + undecanoyl-CoA + 2 H+ | cytosol | 6.2.1.3 | XP_007699398.1 or XP_007705135.1 | -
acyl-CoA hydrolase (3.1.2.2|3.1.2.20) | undecanoyl-CoA + H2O + H+ → undecanoate + coenzyme A(4-) | cytosol | 3.1.2.2, 3.1.2.20 | XP_007703306.1 | -
long-chain-fatty-acid:CoA ligase (AMP-forming) (6.2.1.3) | ATP(4-) + coenzyme A(4-) + dodecanoate → AMP(2-) + dodecanoyl-CoA + diphosphate(3-) | cytosol | 6.2.1.3 | XP_007699398.1 or XP_007705135.1 | -
acyl-CoA hydrolase (3.1.2.2|3.1.2.19|3.1.2.20) | H2O + dodecanoyl-CoA → coenzyme A(4-) + H+ + dodecanoate | cytosol | 3.1.2.2, 3.1.2.19, 3.1.2.20 | XP_007703306.1 | -
long-chain-fatty-acid:CoA ligase (AMP-forming) (6.2.1.3) | ATP(4-) + coenzyme A(4-) + tetradecanoate → AMP(2-) + diphosphate(3-) + myristoyl-CoA(4-) | cytosol | 6.2.1.3 | XP_007699398.1 or XP_007705135.1 | -
long-chain fatty-acyl-CoA hydrolase (3.1.2.2|3.1.2.20) | H2O + myristoyl-CoA(4-) → coenzyme A(4-) + H+ + tetradecanoate | cytosol | 3.1.2.2, 3.1.2.20 | XP_007703306.1 | -
long-chain-fatty-acid---CoA ligase (6.2.1.3) | ATP(4-) + coenzyme A(4-) + palmitate → AMP(2-) + palmitoyl-CoA(4-) + diphosphate(3-) | cytosol | 6.2.1.3 | XP_007699398.1 or XP_007705135.1 | -
artificial | 0.5665 (9Z)-palmitoleoyl-CoA + 0.2503 (9Z)-oleoyl-CoA + 0.1533 palmitoyl-CoA(4-) + 0.0184 stearoyl-CoA(4-) + 0.0115 myristoyl-CoA(4-) → acyl-CoA | cytosol | - | - | -
sterol O-acyltransferase (2.3.1.26) | acyl-CoA + 9xi-episterol + 2 H+ → coenzyme A(4-) + episterol ester | cytosol | - | XP_007697997.1 | -
long-chain-fatty-acid---CoA ligase (6.2.1.3) | ATP(4-) + coenzyme A(4-) + H+ + stearate → AMP(2-) + diphosphate(3-) + stearoyl-CoA(4-) | cytosol | 6.2.1.3 | XP_007699398.1 or XP_007705135.1 | -
long-chain-fatty-acid---CoA ligase (6.2.1.3) | ATP(4-) + coenzyme A(4-) + lignocerate → AMP(2-) + diphosphate(3-) + tetracosanoyl-CoA | cytosol | 6.2.1.3 | XP_007699398.1 or XP_007705135.1 | -
(3.1.2.-) | H2O + tetracosanoyl-CoA → coenzyme A(4-) + H+ + lignocerate | cytosol | 3.1.2.- | - | -
long-chain-fatty-acid---CoA ligase (6.2.1.3) | ATP(4-) + coenzyme A(4-) + heptanoate → AMP(2-) + heptanoyl-CoA + diphosphate(3-) | cytosol | 6.2.1.3 | XP_007699398.1 or XP_007705135.1 | -
acyl-CoA hydrolase (3.1.2.2|3.1.2.20) | heptanoyl-CoA + H2O → heptanoate + coenzyme A(4-) + H+ | cytosol | 3.1.2.2, 3.1.2.20 | XP_007703306.1 | -
long-chain-fatty-acid---CoA ligase (6.2.1.3) | ATP(4-) + coenzyme A(4-) + octanoate → AMP(2-) + octanoyl-CoA(4-) + diphosphate(3-) | cytosol | 6.2.1.3 | XP_007699398.1 or XP_007705135.1 | -
acyl-CoA hydrolase (3.1.2.2|3.1.2.20) | H2O + octanoyl-CoA(4-) → coenzyme A(4-) + H+ + octanoate | cytosol | 3.1.2.2, 3.1.2.20 | XP_007703306.1 | -
long-chain-fatty-acid---CoA ligase (6.2.1.3) | ATP(4-) + coenzyme A(4-) + nonanoate → AMP(2-) + nonanoyl-CoA + diphosphate(3-) | cytosol | 6.2.1.3 | XP_007699398.1 or XP_007705135.1 | -
acyl-CoA hydrolase (3.1.2.2|3.1.2.20) | nonanoyl-CoA + H2O → nonanoate + coenzyme A(4-) + H+ | cytosol | 3.1.2.2, 3.1.2.20 | XP_007703306.1 | -
adipate-CoA ligase (6.2.1.-) | adipate(2-) + ATP(4-) + coenzyme A(4-) → adipoyl-CoA(5-) + AMP(2-) + diphosphate(3-) | cytosol | - | - | -
Acetoacetate:CoA ligase (AMP-forming) (6.2.1.16) | acetoacetate + ATP(4-) + coenzyme A(4-) → acetoacetyl-CoA(4-) + AMP(2-) + diphosphate(3-) | cytosol | - | XP_007694821.1 or XP_007699685.1 | -
long-chain-fatty-acid:CoA ligase (AMP-forming) (6.2.1.3) | (9Z)-myristoleate + ATP(4-) + coenzyme A(4-) → (9Z)-tetradecenoyl-CoA + AMP(2-) + diphosphate(3-) | cytosol | 6.2.1.3 | XP_007699398.1 or XP_007705135.1 | -
long-chain-fatty-acid:CoA ligase (AMP-forming) (6.2.1.3) | (10E)-heptadecenoate + ATP(4-) + coenzyme A(4-) → (10E)-heptadecenoyl-CoA + AMP(2-) + diphosphate(3-) | cytosol | 6.2.1.3 | XP_007699398.1 or XP_007705135.1 | -
long-chain-fatty-acid---CoA ligase (6.2.1.3) | heptadecanoate + ATP(4-) + coenzyme A(4-) → heptadecanoyl-CoA + AMP(2-) + diphosphate(3-) | cytosol | 6.2.1.3 | XP_007699398.1 or XP_007705135.1 | -
long-chain-fatty-acid---CoA ligase (6.2.1.3) | arachidate + ATP(4-) + coenzyme A(4-) → icosanoyl-CoA(4-) + AMP(2-) + diphosphate(3-) | cytosol | 6.2.1.3 | XP_007699398.1 or XP_007705135.1 | -
long-chain-fatty-acid---CoA ligase (6.2.1.3) | behenate + ATP(4-) + coenzyme A(4-) → behenoyl-CoA(4-) + AMP(2-) + diphosphate(3-) | cytosol | 6.2.1.3 | XP_007699398.1 or XP_007705135.1 | -
long-chain-fatty-acid---CoA ligase (6.2.1.3) | ATP(4-) + coenzyme A(4-) + cerotate → AMP(2-) + hexacosanoyl-CoA + diphosphate(3-) | cytosol | 6.2.1.3 | XP_007699398.1 or XP_007705135.1 | -
(2.3.1.7) | L-carnitine + propionyl-CoA(4-) ⇌ O-propanoylcarnitine + coenzyme A(4-) | cytosol | 2.3.1.7 | XP_007704906.1 | -
sterol estarase (3.1.1.13) | episterol ester + H2O → 9xi-episterol + fatty acid | cytosol | - | XP_007698844.1 | -
sterol O-acyltransferase (2.3.1.26) | acyl-CoA + ergosterol + 2 H+ → coenzyme A(4-) + ergosterol ester | cytosol | - | XP_007697997.1 | -
sterol estarase (3.1.1.13) | ergosterol ester + H2O → ergosterol + fatty acid | cytosol | - | XP_007698844.1 | -
sterol O-acyltransferase (2.3.1.26) | acyl-CoA + fecosterol + 2 H+ → coenzyme A(4-) + fecosterol ester | cytosol | - | XP_007697997.1 | -
sterol estarase (3.1.1.13) | fecosterol ester + H2O → fatty acid + fecosterol | cytosol | - | XP_007698844.1 | -
sterol O-acyltransferase (2.3.1.26) | acyl-CoA + lanosterol + 2 H+ → coenzyme A(4-) + lanosterol ester | cytosol | - | XP_007697997.1 | -
sterol estarase (3.1.1.13) | H2O + lanosterol ester → fatty acid + lanosterol | cytosol | - | XP_007698844.1 | -
(1.14.13.70) 0 0 0 0 0 | 2 H+ + lanosterol + 3 NADPH(4-) + 3 dioxygen → 4,4-dimethyl-5alpha-cholesta-8,14,24-trien-3beta-ol + formate + 4 H2O + 3 NADP(3-) | cytosol | - | - | -
4.4-dimethyl-5a-cholesta-8.24-dien-3b-ol:NADP+ D14-oxidoreductase (1.3.1.70)_0_0_0_0_0 | 4,4-dimethyl-5alpha-cholesta-8,14,24-trien-3beta-ol + H+ + NADPH(4-) → 14-demethyllanosterol + NADP(3-) | cytosol | - | XP_007705072.1 | -
sterol O-acyltransferase (2.3.1.26) | acyl-CoA + zymosterol + 2 H+ → coenzyme A(4-) + zymosterol ester | cytosol | - | XP_007697997.1 | -
sterol estarase (3.1.1.13) | H2O + zymosterol ester → fatty acid + zymosterol | cytosol | - | XP_007698844.1 | -
(2.3.1.-) 0 0 0 0 0 0 0 0 0 0 0 0 0 0 0 0 0 0 0 0 | 2-monolysocardiolipin + acyl-CoA → cardiolipin(2-) + coenzyme A(4-) | cytosol | - | - | -
(3.1.1.-) 0 0 0 0 0 0 0 0 0 0 0 0 0 0 0 0 0 0 0 0 | cardiolipin(2-) + H2O + 2 H+ → 2-monolysocardiolipin + fatty acid | cytosol | - | - | -
acetyl-CoA transferase (2.8.3.-)_0_1_1_0_1_0_1_1_0_1_1_1_1_1_1_0_1_1_0 | acetate + myristoyl-CoA(4-) ⇌ acetyl-CoA(4-) + tetradecanoate | cytosol | 2.8.3.- | - | -
(2.3.1.-) | acetyl-CoA(4-) + L-lysinium → N(6)-acetyl-L-lysine + coenzyme A(4-) + H+ | cytosol | 2.3.1.- | - | -
lysyl oxidase (3.5.1.98) | N(6)-acetyl-L-lysine + H2O ⇌ acetate + L-lysinium | cytosol | 3.5.1.98 | XP_007699085.1 | -
[acyl-carrier-protein] hydrolase (3.1.2.14|3.1.2.21) | pimeloyl-[acp] + H2O → pimelate(2-) + holo-[acp] + H+ | cytosol | 3.1.2.14, 3.1.2.21 | - | -
acyl-CoA hydrolase (3.1.2.2|3.1.2.20) | pentanoyl-CoA(4-) + H2O → pentanoate + coenzyme A(4-) + H+ | cytosol | 3.1.2.2, 3.1.2.20 | XP_007703306.1 | -
acyl-CoA hydrolase (3.1.2.2|3.1.2.20) | H2O + butyryl-CoA(4-) → coenzyme A(4-) + H+ + butyrate | mitochondrion | 3.1.2.2, 3.1.2.20 | XP_007703306.1 | -
acyl-CoA hydrolase (3.1.2.2|3.1.2.20) | butyryl-CoA(4-) + H2O → butyrate + coenzyme A(4-) + H+ | peroxisome | 3.1.2.2, 3.1.2.20 | XP_007703306.1 | -
acyl-CoA hydrolase (3.1.2.2|3.1.2.20) | H2O + hexanoyl-CoA(4-) → coenzyme A(4-) + H+ + hexanoate | peroxisome | 3.1.2.2, 3.1.2.20 | XP_007703306.1 | -
phosphatidylinositol 3.5-bisphosphate 5-phosphatase (3.1.3.-) | H2O + 1-phosphatidyl-1D-myo-inositol 3,5-bisphosphate(5-) → phosphate + 1-phosphatidyl-1D-myo-inositol 3-phosphate(3-) | cytosol | 3.1.3.- | - | -
phosphatidyl-myo-inositol-4-phosphate 4-phosphohydrolase (3.1.3.-) | H2O + 1-phosphatidyl-1D-myo-inositol 4-phosphate(3-) → phosphate + 1-phosphatidyl-1D-myo-inositol(1-) | cytosol | 3.1.3.- | - | -
1-phosphatidyl-1D-myo-inositol 1 gram (monounsaturated) | H+ + 1-phosphatidyl-1D-myo-inositol(1-) → 0.8214 1-phosphatidyl-1D-myo-inositol 1 gram (monounsaturated) | cytosol | - | - | -
inositol phosphorylceramide synthase (2.7.1.-)_0_0_0_0_0_1_1_1_1_1_0_0_0_0_0_0_0_0_0_0_0_0_0_0_0 | ceramide C (C24) + 1-phosphatidyl-1D-myo-inositol(1-) → inositol phosphorylceramide, ceramide-3 (24C) + 1,2-diacyl-sn-glycerol | cytosol | 2.7.1.- | - | -
triacylglycerol lipase (3.1.1.3) | 1,2-diacyl-sn-glycerol + H2O → 2-monoglyceride + fatty acid | cytosol | 3.1.1.3 | XP_007698844.1 | -
artificial | 2-monoglyceride ⇌ 1-acylglycerol | cytosol | - | - | -
Mannosyl phosphorylinositol ceramide synthase (2.4.1.-)_0_0_0_0_0_1_1_1_1_1_0_0_0_0_0_0_0_0_0_0_0_0_0_0_0 | GDP-alpha-D-mannose(2-) + inositol phosphorylceramide, ceramide-3 (24C) → mannose-inositol phosphorylceramide, ceramide-3 (24C) + GDP(3-) + H+ | cytosol | 2.4.1.- | - | -
phospholipase C-type activity (3.1.4.3)_0_0_0_0_0_1_1_1_1_1_0_0_0_0_0_0_0_0_0_0_0_0_0_0_0 | H2O + mannose-inositol phosphorylceramide, ceramide-3 (24C) + H+ → ceramide C (C24) + D-mannose inositol phosphate 1 | cytosol | 3.1.4.- | - | -
N-Acylsphingosine amidohydrolase (3.5.1.23) | ceramide C (C24) + H2O → sphingosine(1+) + lignocerate + 2 H+ | cytosol | 3.5.1.23 | XP_007695289.1 | -
1-acyl-sn-glycerol 3-phosphate phosphohydrolase (3.1.3.2|3.1.3.106) | 1-acyl-sn-glycerol 3-phosphate + H2O → 1-acylglycerol + phosphate | cytosol | 3.1.3.2, 3.1.3.106 | XP_007697686.1 | -
(3.1.3.4) | H2O + phosphatidate → 1,2-diacyl-sn-glycerol + phosphate | cytosol | 3.1.3.4 | XP_007706036.1 | -
(3.1.3.4|3.1.3.-) | sphingosine 1-phosphate(1-) + H2O → sphingosine(1+) + phosphate | cytosol | 3.1.3.4, 3.1.3.- | XP_007706036.1 | -
uracil phosphoribosyltransferas (3.2.2.-) | H2O + UMP(2-) → aldehydo-D-ribose 5-phosphate(2-) + uracil | cytosol | 3.2.2.- | - | -
(3.1.3.-) | H2O + aldehydo-D-ribose 5-phosphate(2-) → phosphate + D-ribose | cytosol | 3.1.3.- | - | -
(3.1.3.68) | D-fructofuranose 1-phosphate(2-) + H2O → D-fructose + phosphate | cytosol | 3.1.3.68 | - | -
dATP:D-fructose 6-phosphotransferase (2.7.1.1) | dATP(4-) + D-fructose → dADP(3-) + beta-D-fructofuranose 6-phosphate(2-) + H+ | cytosol | 2.7.1.1 | XP_007698049.1 | -
ATP:D-fructose-6-phosphate 1-phosphotransferase (2.7.1.11) | beta-D-fructofuranose 6-phosphate(2-) + UTP(4-) → beta-D-fructofuranose 1,6-bisphosphate(4-) + H+ + UDP(3-) | cytosol | 2.7.1.11 | XP_007703190.1 | -
(2.7.1.40) | H+ + phosphonatoenolpyruvate + UDP(3-) → pyruvate + UTP(4-) | cytosol | 2.7.1.40 | XP_007698840.1 | -
(2.7.1.11) | sedoheptulose 7-phosphate(2-) + UTP(4-) → H+ + sedoheptulose 1,7-bisphosphate(4-) + UDP(3-) | cytosol | 2.7.1.11 | XP_007703190.1 | -
(2.7.4.3) | UMP(2-) + UTP(4-) → 2 UDP(3-) | cytosol | 2.7.4.3 | XP_007705112.1 | -
Fructose-6-phosphate aldolase (4.1.2.13) | beta-D-fructofuranose 6-phosphate(2-) ⇌ dihydroxyacetone + D-glyceraldehyde 3-phosphate(2-) | cytosol | 4.1.2.- | - | -
glyceraldehyde 3-phosphate phosphatase (3.1.3.-) | D-glyceraldehyde 3-phosphate(2-) + H2O → D-glyceraldehyde + phosphate | cytosol | 3.1.3.- | - | -
ITP:D-fructose 6-phosphotransferase (2.7.1.1) | D-fructose + ITP(4-) → beta-D-fructofuranose 6-phosphate(2-) + H+ + IDP(3-) | cytosol | 2.7.1.1 | XP_007698049.1 | -
adenosine-3'.5'-bisphosphate 3'-phosphohydrolase (3.1.3.7) | H2O + adenosine 3',5'-bismonophosphate(4-) → AMP(2-) + phosphate | cytosol | 3.1.3.7 | XP_007702018.1 or XP_007695443.1 | -
(3.1.3.84) | ADP ribose 1''-phosphate + H2O → ADP-D-ribose(2-) + phosphate | cytosol | 3.1.3.84 | XP_007694897.1 | -
(3.6.1.13|3.6.1.21|3.6.1.53|3.6.1.-) | ADP-D-ribose(2-) + H2O → AMP(2-) + aldehydo-D-ribose 5-phosphate(2-) + 2 H+ | cytosol | 3.6.1.13, 3.6.1.21, 3.6.1.53, 3.6.1.- | XP_007701818.1 or XP_007700483.1 | -
pseudouridine-5'-phosphate phosphohydrolase (3.1.3.96) | pseudouridine 5'-phosphate(2-) + H2O → pseudouridine + phosphate | cytosol | 3.1.3.96 | XP_007701983.1 or XP_007702606.1 | -
(3.13.1) | 3-sulfinopyruvate + H2O → H+ + pyruvate + sulfite | cytosol | 3.13.1.- | - | -
ADP-sugar diphosphatase (3.6.1.21) | GDP-alpha-D-mannose(2-) + H2O → GMP(2-) + 2 H+ + alpha-D-mannose 1-phosphate(2-) | cytosol | 3.6.1.21 | XP_007700446.1 | -
(3.1.3.-) | H2O + alpha-D-mannose 1-phosphate(2-) → D-mannose + phosphate | cytosol | 3.1.3.- | - | -
ITP:D-mannose 6-phosphotransferase (2.7.1.1) | ITP(4-) + D-mannose → H+ + IDP(3-) + alpha-D-mannose 6-phosphate(2-) | cytosol | 2.7.1.1 | XP_007698049.1 | -
(3.6.1.5|3.6.5.1|3.6.5.2|3.6.5.3|3.6.5.4|3.6.5.5|3.6.5.6) | GTP(4-) + H2O → GDP(3-) + H+ + phosphate | cytosol | 3.6.1.5, 3.6.5.1, 3.6.5.2, 3.6.5.3, 3.6.5.4, 3.6.5.5, 3.6.5.6 | XP_007700984.1 | -
(3.6.1.52) | H2O + 1,5-bis(diphospho)-1D-myo-inositol 2,3,4,6-tetrakisphosphate(13-) → 2 H+ + phosphate + 1-diphospho-1D-myo-inositol 2,3,4,5,6-pentakisphosphate(13-) | cytosol | 3.6.1.52 | XP_007694442.1 | -
Apyrase(3.6.1.5) | GTP(4-) + 2 H2O → GMP(2-) + 2 H+ + 2 phosphate | cytosol | 3.6.1.5 | XP_007695051.1 | -
(2R,3S)-3-isopropylmalate hydro-lyase (2-isopropylmaleate-forming) (4.2.1.33) | 2-isopropylmaleate(2-) + H2O ⇌ 3-carboxy-2-hydroxy-4-methylpentanoate | cytosol | 4.2.1.33 | XP_007699096.1 | -
(5.4.99.28) | 2,5-diamino-6-(1-D-ribitylamino)pyrimidin-4(3H)-one 5'-phosphate(2-) + H2O + H+ → 5-amino-6-(5-phosphoribitylamino)uracil(2-) + ammonium | cytosol | 5.4.99.28 | XP_007699673.1 | -
(3.1.3.-) | 5-amino-6-(5-phosphoribitylamino)uracil(2-) + H2O → 5-amino-6-(D-ribitylamino)uracil + phosphate | cytosol | 3.1.3.- | - | -
acyl-CoA hydrolase (3.1.2.2|3.1.2.20) | H2O + (9Z,12Z,15Z)-alpha-linolenoyl-CoA → coenzyme A(4-) + 3 H+ + (9Z,12Z,15Z)-alpha-linolenate | cytosol | 3.1.2.2, 3.1.2.20 | XP_007703306.1 | -
artificial | 1.1252 Ala-tRNA(Ala) + 0.3941 Arg-tRNA(Arg) + 0.2494 Asn-tRNA(Asn) + 0.7296 Asp-tRNA(Asp) + 0.0162 Cys-tRNA(Cys) + 0.2585 Gln-tRNA(Gln) + 0.7402 Glu-tRNA(Glu) + 0.7122 Gly-tRNA(Gly) + 18.0785 GTP(4-) + 19.0785 H2O + 0.1626 His-tRNA(His) + 0.4726 Ile-tRNA(Ile) + 0.7269 Leu-tRNA(Leu) + 0.7019 Lys-tRNA(Lys) + 0.1243 Met-tRNA(Met) + 0.3284 Phe-tRNA(Phe) + 0.4039 Pro-tRNA(Pro) + 0.4547 Ser-tRNA(Ser) + 0.4694 Thr-tRNA(Thr) + 0.0697 Trp-tRNA(Trp) + 0.2502 Tyr-tRNA(Tyr) + 0.649 Val-tRNA(Val) → 18.0785 GDP(3-) + 26.7439 H+ + 18.0785 phosphate + protein + 1.1252 TRNA(Ala) + 0.3941 TRNA(Arg) + 0.2494 TRNA(Asn) + 0.7296 TRNA(Asp) + 0.0162 TRNA(Cys) + 0.2585 TRNA(Gln) + 0.7402 tRNA(Glu) + 0.7122 TRNA(Gly) + 0.1626 TRNA(His) + 0.4726 TRNA(Ile) + 0.7269 TRNA(Leu) + 0.7019 TRNA(Lys) + 0.1243 TRNA(Met) + 0.3284 TRNA(Phe) + 0.4039 TRNA(Pro) + 0.4547 TRNA(Ser) + 0.4694 TRNA(Thr) + 0.0697 TRNA(Trp) + 0.2502 TRNA(Tyr) + 0.649 TRNA(Val) | cytosol | - | - | -
artificial | 2.52112 ergosterol → ergosterol 1 g | endoplasmic reticulum | - | - | -
artificial | 0.96 ergosterol 1 g + 0.04 zymosterol → sterol | endoplasmic reticulum | - | - | -
artificial | 2.59985 zymosterol → zymosterol | endoplasmic reticulum | - | - | -
artificial | 0.96 cholesterol 1g + 0.04 zymosterol → sterol | endoplasmic reticulum | - | - | -
artificial | 2.9211 alpha,alpha-trehalose → Trehalose 1 g | cytosol | - | - | -
Phosphatidate 1 g (monounsaturated) transport | 2 H+ + phosphatidate → 0.6582 phosphatidate 1 g (monounsaturated) | cytosol | - | - | -
Phosphocholine 1 g (monounsaturated) transport | 1,2-diacyl-sn-glycero-3-phosphocholine → 0.7454 Phosphocholine 1 g (monounsaturated) | cytosol | - | - | -
phosphatidylethanolamine zwitterion transport | phosphatidylethanolamine zwitterion → 0.7033 phosphatidylethanolamine 1 g (monounsaturated) | cytosol | - | - | -
3-sn-phosphatidyl-L-serine(1-) transport | H+ + 3-sn-phosphatidyl-L-serine(1-) → 0.7463 phosphoserine 1 g (monounsaturated) | cytosol | - | - | -
spontaneous | 3-carboxy-4-methyl-2-oxopentanoate + H+ → 4-methyl-2-oxopentanoate + CO2 | cytosol | - | - | -
spontaneous 1 1 1 1 1 0 0 0 0 0 0 0 0 0 0 0 0 0 0 0 0 0 0 0 0 | 2-aminomuconate semialdehyde + H+ → picolinic acid + H2O | cytosol | - | - | -
Methanol:oxygen oxidereductase (1.1.3.13) | methanol + dioxygen → formaldehyde + hydrogen peroxide | cytosol | - | XP_007697794.1 | -
long-chain alcohol oxidase (1.1.3.20) | dodecan-1-ol + dioxygen → dodecanal + hydrogen peroxide | peroxisome | - | XP_007697741.1 | -
alcohol dehydrogenase (1.1.1.-) | dodecan-1-ol + NAD(1-) ⇌ dodecanal + H+ + NADH(2-) | peroxisome | - | - | -
alcohol dehydrogenase (1.1.1.-)_0_0_0_1_0_0_0_0_1_0_0_0_0_1_0_0_0_0_1_0_0_0_0_1_0 | 4-hydroxybenzaldehyde + NADH(2-) + H+ → 4-hydroxybenzyl alcohol + NAD(1-) | peroxisome | - | - | -
(1.2.3.-) 0 0 0 1 0 0 0 0 1 0 0 0 0 1 0 0 0 0 1 0 0 0 0 1 0 | 4-hydroxybenzyl alcohol + dioxygen → 4-hydroxybenzaldehyde + hydrogen peroxide | peroxisome | - | - | -
hydrogen-peroxide:hydrogen-peroxide oxidoreductase (1.11.1.6|1.11.1.21) | 2 hydrogen peroxide → 2 H2O + dioxygen | endoplasmic reticulum | - | XP_007704513.1 or XP_007697448.1 | -
C3-sterol dehydrogenase (1.1.1.170) | 4alpha-formyl-4beta-methyl-5alpha-cholesta-8,24-dien-3beta-ol + NADPH(4-) + dioxygen → 4beta-methylzymosterol-4alpha-carboxylate + H2O + NADP(3-) | endoplasmic reticulum | 1.1.1.170 | XP_007701604.1 or XP_007701496.1 or XP_007702510.1 | -
sterol-4alpha-carboxylate 3-dehydrogenase (decarboxylating) (1.1.1.170) | NADP(3-) + 4alpha-carboxy-5alpha-cholesta-8,24-dien-3beta-ol → CO2 + NADPH(4-) + zymosterone + H+ | endoplasmic reticulum | 1.1.1.170 | XP_007701604.1 or XP_007701496.1 or XP_007702510.1 | -
(1.14.13.70) 1 1 1 1 1 0 0 0 0 0 0 0 0 0 0 0 0 0 0 0 0 0 0 0 0 | 2 H+ + lanosterol + 3 NADPH(4-) + 3 dioxygen → 4,4-dimethyl-5alpha-cholesta-8,14,24-trien-3beta-ol + formate + 4 H2O + 3 NADP(3-) | endoplasmic reticulum | 1.14.13.70 | - | -
4alpha-methylsterol monooxygenase (1.14.18.9|1.14.13.72) | 4alpha-formyl-5alpha-cholesta-8,24-dien-3beta-ol + NADPH(4-) + dioxygen + H+ → H2O + NADP(3-) + 4alpha-carboxy-5alpha-cholesta-8,24-dien-3beta-ol | endoplasmic reticulum | 1.14.18.9, 1.14.13.72 | XP_007703391.1 | -
(1.3.1.93) | (2E)-icosenoyl-CoA + H+ + NADPH(4-) → icosanoyl-CoA(4-) + NADP(3-) | endoplasmic reticulum | 1.3.1.93 | XP_007694443.1 | -
very-long-chain acyl-CoA:malonyl-CoA C-acyltransferase (decarboxylating) (2.3.1.199) | icosanoyl-CoA(4-) + malonyl-CoA(5-) + H+ → 3-oxo-docosanoyl-CoA(4-) + CO2 + coenzyme A(4-) | endoplasmic reticulum | 2.3.1.199 | XP_007697000.1 | -
(1.3.1.93) | (2E)-docosenoyl-CoA + H+ + NADPH(4-) → behenoyl-CoA(4-) + NADP(3-) | endoplasmic reticulum | 1.3.1.93 | XP_007694443.1 | -
very-long-chain acyl-CoA:malonyl-CoA C-acyltransferase (decarboxylating) (2.3.1.199) | behenoyl-CoA(4-) + malonyl-CoA(5-) + H+ → 3-oxo-tetracosanoyl-CoA + CO2 + coenzyme A(4-) | endoplasmic reticulum | 2.3.1.199 | XP_007697000.1 | -
(1.3.1.93) | H+ + (2E)-hexacosenoyl-CoA + NADPH(4-) → hexacosanoyl-CoA + NADP(3-) | endoplasmic reticulum | 1.3.1.93 | XP_007694443.1 | -
(1.3.1.93) | H+ + NADPH(4-) + (2E)-tetracosenoyl-CoA → NADP(3-) + tetracosanoyl-CoA | endoplasmic reticulum | 1.3.1.93 | XP_007694443.1 | -
very-long-chain acyl-CoA:malonyl-CoA C-acyltransferase (decarboxylating) (2.3.1.199) | malonyl-CoA(5-) + tetracosanoyl-CoA + H+ → 3-oxo-hexacosanoyl-CoA(4-) + CO2 + coenzyme A(4-) | endoplasmic reticulum | 2.3.1.199 | XP_007697000.1 | -
NADPH:oxygen oxidoreductase (1.6.3.1) | H+ + NADPH(4-) + dioxygen → hydrogen peroxide + NADP(3-) | endoplasmic reticulum | - | XP_007697087.1 | -
alcohol dehydrogenase (1.1.1.-)_0_0_0_0_0_0_0_0_0_0_0_0_0_0_0_1_1_1_1_1_0_0_0_0_0 | veratraldehyde + NADPH(4-) + H+ → veratryl alcohol + NADP(3-) | endoplasmic reticulum | - | - | -
(1.2.3.-) 0 0 0 0 0 0 0 0 0 0 0 0 0 0 0 1 1 1 1 1 0 0 0 0 0 | veratryl alcohol + dioxygen → veratraldehyde + hydrogen peroxide | endoplasmic reticulum | - | - | -
methanol:hydrogen-peroxide oxidoreductase (1.11.1.6|1.11.1.7|1.11.1.21) | methanol + hydrogen peroxide → formaldehyde + 2 H2O | peroxisome | - | XP_007704513.1 or XP_007697448.1 | -
ergosterol:NADP+ Delta24(24(1))-oxidoreductase (1.3.1.71) | ergosta-5,7,22,24(28)-tetraen-3beta-ol + H+ + NADPH(4-) → ergosterol + NADP(3-) | cytosol | - | XP_007698795.1 | -
NADPH:ferricytochrome oxidoreductase (1.6.2.4) | ferricytochrome c + 2 NADPH(4-) → ferrocytochrome c + H+ + 2 NADP(3-) | cytosol | - | XP_007694815.1 or XP_007702044.1 | -
squalene synthase (2.5.1.21) | 2 2-trans,6-trans-farnesyl diphosphate(3-) + H+ + NADPH(4-) → NADP(3-) + 2 diphosphate(3-) + squalene | cytosol | - | XP_007698345.1 | -
squalene.NADPH-hemoprotein:oxygen oxidoreductase (2.3-epoxidizing) (1.14.14.17) | squalene + H+ + NADPH(4-) + dioxygen → (S)-2,3-epoxysqualene + H2O + NADP(3-) | cytosol | - | XP_007700482.1 | -
(S)-2.3-Epoxysqualene mutase (cyclizing. lanosterol-forming) (5.4.99.7) | (S)-2,3-epoxysqualene → lanosterol | cytosol | - | XP_007697888.1 or XP_007696984.1 | -
(2E.6E)-farnesyl-diphosphate:isopentenyl-diphosphate farnesyltranstransferase (adding 3 isopentenyl units) (2.5.1.83) | 2-trans,6-trans-farnesyl diphosphate(3-) + 3 isopentenyl diphosphate → all-trans-hexaprenyl diphosphate + 3 diphosphate(3-) | mitochondrion | - | XP_007697862.1 | -
ATP:uridine 5'-phosphotransferase (2.7.1.48) | ATP(4-) + uridine → ADP(3-) + H+ + UMP(2-) | endoplasmic reticulum | - | XP_007694713.1 | -
ATP:dUDP phosphotransferase (2.7.4.6) | ATP(4-) + dUDP(3-) ⇌ ADP(3-) + dUTP(4-) | endoplasmic reticulum | - | XP_007696433.1 | -
dUTP:uridine 5'-phosphotransferase (2.7.1.48) | dUTP(4-) + uridine ⇌ dUDP(3-) + H+ + UMP(2-) | endoplasmic reticulum | - | XP_007694713.1 | -
cholesterol ester acylhydrolase (3.1.1.13) | cholesterol ester + H2O → fatty acid + cholesterol | cytosol | - | XP_007698844.1 | -
10-Formyltetrahydrofolate amidohydrolase (3.5.1.10) | 10-formyltetrahydrofolate(2-) + H2O → formate + H+ + (6S)-5,6,7,8-tetrahydrofolate | mitochondrion | - | XP_007703614.1 | -
isocitrate glyoxylate-lyase (succinate-forming) (4.1.3.1) | isocitric acid → glyoxylate + succinate(2-) | mitochondrion | - | XP_007694635.1 | -
(S)-3-hydroxy-3-methylglutaryl-CoA acetoacetate-lyase (acetyl-CoA-forming) (4.1.3.4) | (S)-3-hydroxy-3-methylglutaryl-CoA → acetoacetate + acetyl-CoA(4-) | cytosol | - | XP_007703546.1 or XP_007694667.1 | -
L-serine ammonia-lyase (4.3.1.17|4.3.1.19) | L-serine zwitterion → ammonium + pyruvate | cytosol | - | XP_007702447.1 | -
L-threonine ammonia-lyase (4.3.1.17|4.3.1.19) | L-threonine zwitterion → 2-oxobutanoate + ammonium | cytosol | - | XP_007702447.1 | -
(5.3.3.5) | fecosterol → 9xi-episterol | endoplasmic reticulum | - | XP_007705682.1 | -
alkene monooxygenase (AMO) (1.14.14.-) | hexadecane + H+ + NADPH(4-) + dioxygen → H2O + NADP(3-) + hexadecan-1-ol | cytosol | 1.14.14.- | - | -
long-chain alcohol oxidase (1.1.3.20) | hexadecan-1-ol + dioxygen → hydrogen peroxide + hexadecanal | cytosol | 1.1.3.20 | XP_007697741.1 | -
acyl-CoA oxidase (1.3.3.6) | (8E)-pentadecenoyl-CoA + dioxygen → (2E,8E)-pentadecadienoyl-CoA + hydrogen peroxide + 2 H+ | peroxisome | 1.3.3.6 | XP_007700206.1 or XP_007701977.1 or XP_007704120.1 | -
acyl-CoA oxidase (1.3.3.6) | (7Z)-dodecenoyl-CoA + dioxygen + 2 H+ → (2E,7Z)-dodecadienoyl-CoA + hydrogen peroxide | peroxisome | 1.3.3.6 | XP_007700206.1 or XP_007701977.1 or XP_007704120.1 | -
acyl-CoA oxidase (1.3.3.6) | (5Z)-decenoyl-CoA + dioxygen → (2E,5Z)-decadienoyl-CoA + hydrogen peroxide + 2 H+ | peroxisome | 1.3.3.6 | XP_007700206.1 or XP_007701977.1 or XP_007704120.1 | -
acyl-CoA oxidase (1.3.3.6) | (4E)-undecenoyl-CoA + dioxygen → (2E,4E)-undecadienoyl-CoA + hydrogen peroxide | peroxisome | 1.3.3.6 | XP_007700206.1 or XP_007701977.1 or XP_007704120.1 | -
acyl-CoA oxidase (1.3.3.6) | (6E)-tridecenoyl-CoA + dioxygen → (2E,6E)-tridecadienoyl-CoA + hydrogen peroxide + 2 H+ | peroxisome | 1.3.3.6 | XP_007700206.1 or XP_007701977.1 or XP_007704120.1 | -
acyl-CoA oxidase (1.3.3.6) | pentanoyl-CoA(4-) + dioxygen → (2E)-pentenoyl-CoA + hydrogen peroxide | peroxisome | 1.3.3.6 | XP_007700206.1 or XP_007701977.1 or XP_007704120.1 | -
acyl-CoA oxidase (1.3.3.6) | undecanoyl-CoA + dioxygen + 2 H+ → (2E)-undecenoyl-CoA + hydrogen peroxide | peroxisome | 1.3.3.6 | XP_007700206.1 or XP_007701977.1 or XP_007704120.1 | -
acyl-CoA oxidase (1.3.3.6) | pentadecanoyl-CoA + dioxygen → (2E)-pentadecenoyl-CoA + hydrogen peroxide | peroxisome | 1.3.3.6 | XP_007700206.1 or XP_007701977.1 or XP_007704120.1 | -
methylamine:oxygen oxidoreductase (deaminating) (copper-containing) (1.4.3.21) | methylammonium + H2O + dioxygen → formaldehyde + hydrogen peroxide + ammonium | cytosol | 1.4.3.21 | XP_007697165.1 | -
D-alanine:oxygen oxidoreductase (deaminating) (1.4.3.3|1.4.3.19) | D-alanine zwitterion + H2O + dioxygen → ammonium + hydrogen peroxide + pyruvate | peroxisome | 1.4.3.3, 1.4.3.19 | XP_007695156.1 or XP_007704728.1 | -
N.N-Dimethylglycine:oxygen oxidoreductase (demethylating) (1.5.3.10) | N,N-dimethylglycine zwitterion + H2O + dioxygen → formaldehyde + hydrogen peroxide + sarcosine zwitterion | cytosol | 1.5.3.10 | XP_007699603.1 | -
dATP:D-glucosamine 6-phosphotransferase (2.7.1.1) | D-glucosamine(1+) + dATP(4-) → dADP(3-) + alpha-D-glucosamine 6-phosphate + H+ | cytosol | 2.7.1.1 | XP_007698049.1 | -
ITP:D-glucosamine 6-phosphotransferase (2.7.1.1) | D-glucosamine(1+) + ITP(4-) → alpha-D-glucosamine 6-phosphate + H+ + IDP(3-) | cytosol | 2.7.1.1 | XP_007698049.1 | -
glycosidase (3.2.1.-) | salicin + H2O ⇌ salicyl alcohol + alpha-D-glucose | cytosol | 3.2.1.- | - | -
dATP:D-glucose 6-phosphotransferase (2.7.1.1) | dATP(4-) + alpha-D-glucose → dADP(3-) + alpha-D-glucose 6-phosphate(2-) + H+ | cytosol | 2.7.1.1 | XP_007698049.1 | -
Alpha-glucosidase | maltotriose + H2O → maltose + alpha-D-glucose | cytosol | 3.2.1.20 | XP_007704585.1 | -
(3.2.1.21) | H2O + maltose → 2 alpha-D-glucose | cytosol | 3.2.1.21 | XP_007697019.1 | -
sucrose glucohydrolase (3.2.1.20|3.2.1.26|3.2.1.48|3.2.1.10) | sucrose + H2O → D-fructose + alpha-D-glucose | cytosol | 3.2.1.20, 3.2.1.26, 3.2.1.48, 3.2.1.10 | XP_007702214.1 or XP_007694928.1 or XP_007702442.1 | -
sucrose glucohydrolase (3.2.1.20|3.2.1.26|3.2.1.48|3.2.1.10) | sucrose + H2O → D-fructose + alpha-D-glucose | extracellular | 3.2.1.20, 3.2.1.26, 3.2.1.48, 3.2.1.10 | XP_007702214.1 or XP_007694928.1 or XP_007702442.1 | -
cellobiose glucosidase (3.2.1.21) | cellobiose + H2O → 2 alpha-D-glucose | cytosol | 3.2.1.21 | XP_007697019.1 | -
xylanase (3.2.1.8) | xylan + H2O → D-xylose | extracellular | 3.2.1.8 | XP_007704475.1 | -
N-Acylsphingosine amidohydrolase (3.5.1.23) | ceramide C (C26) + H2O → cerotate + sphingosine(1+) + 2 H+ | cytosol | 3.5.1.23 | XP_007695289.1 | -
Acetamide amidohydrolase (3.5.1.4) | acetamide + H2O → acetate + ammonium | cytosol | 3.5.1.4 | XP_007700650.1 | -
artificial | 2.52112 cholesterol → cholesterol 1g | endoplasmic reticulum | - | - | -
proton leakage | H+ (hi_m) → H+ (h_m) | mitochondrion | - | - | -
(2.5.1.-) 0 1 1 0 1 0 1 1 0 1 0 1 1 0 1 0 1 1 0 | 2-trans,6-trans-farnesyl diphosphate(3-) + H2O + ferroheme b + 2 H+ → heme O + diphosphate(3-) | mitochondrion | 2.5.1.- | - | -
succinyl-CoA transferase (2.8.3.-)_0_0_0_1_0_0_0_0_1_0_0_0_0_1_0_0_0_0_1_0_0_0_0_1_0 | propionate + succinyl-CoA → propionyl-CoA(4-) + succinate(2-) | mitochondrion | 2.8.3.- | - | -
nucleoside-phosphate kinase (2.7.4.4)_0_0_0_0_0_0_0_0_0_0_1_1_1_1_1_0_0_0_0_0_0_0_0_0_0 | dATP(4-) + dTMP(2-) → dADP(3-) + dTDP(3-) | cytosol | 2.7.4.4 | - | -
ferrocytochrome-c:hydrogen-peroxide oxidoreductase (1.11.1.5) | 2 ferrocytochrome c + hydrogen peroxide → 2 ferricytochrome c + 2 H2O | mitochondrion | 1.11.1.5 | XP_007704252.1 | -
Complex III (7.1.1.8) | 2 ferricytochrome c + 4 H+ + ubiquinol-6 → 2 ferrocytochrome c + 4 H+ + ubiquinone-6 | mitochondrion | 7.1.1.8, 1.10.2.2 | XP_007694898.1 | -
Complex IV - Ferrocytochrome-c:oxygen oxidoreductase (1.7.2.1|1.9.3.1) | 4 ferrocytochrome c + 4 H+ + dioxygen → 4 ferricytochrome c + 2 H2O + 4 H+ | mitochondrion | 7.1.1.9, 1.9.3.1 | - | -
alcohol dehydrogenase (1.1.1.-) | veratraldehyde + NADPH(4-) + H+ → veratryl alcohol + NADP(3-) | peroxisome | - | - | -
(1.2.3.-) | veratryl alcohol + dioxygen → veratraldehyde + hydrogen peroxide | peroxisome | - | - | -
(S)-Malate:NADP+ oxidoreductase(oxaloacetate-decarboxylating) (1.1.1.40) | (S)-malate + NADP(3-) → CO2 + NADPH(4-) + pyruvate | peroxisome | - | XP_007694782.1 | -
ethanolamine N-methyltransferase (2.1.1.-) | N-methylethanolamine + S-adenosyl-L-methionine zwitterion ⇌ N,N-dimethylethanolamine + S-adenosyl-L-homocysteine zwitterion + 2 H+ | cytosol | 2.1.1.- | - | -
(2.1.1.-) | 3,4-dimethoxy cinnamic acid + S-adenosyl-L-homocysteine zwitterion + H+ → ferulate(1-) + S-adenosyl-L-methionine zwitterion | cytosol | 2.1.1.- | - | -
ferulate carboxy-lyase (4.1.1.102) | ferulate(1-) + H+ → 4-vinylguaiacol + CO2 | cytosol | 4.1.1.102 | XP_007699913.1 | -